PNKP: predicted functional interactions
Reactome functional interaction network. Organism: Homo sapiens.

PNKP has a predicted functional interaction (classifier score) with RPA1 (0.89), SSRP1 (0.89).